Organism: Trochodendron aralioides
Source: MapMan bin assignment (PLAZA 5.0)

Genes assigned to this bin (1):
- TAR625G0921

MapMan bin: Carbohydrate metabolism > starch metabolism > biosynthesis > ISA1-ISA2 isoamylase-type starch debranching complex > component ISA1
Identifier: 3.2.2.6.1
Parent bin: Carbohydrate metabolism > starch metabolism > biosynthesis > ISA1-ISA2 isoamylase-type starch debranching complex
